Organism: Paracoccus shanxieyensis. Proteins placed by automatic annotation (unreviewed entries).

Sub-pathway: N(2)-acetyl-L-ornithine from L-glutamate
Step 1 of 4: amino-acid N-acetyltransferase (EC 2.3.1.1); glutamate N-acetyltransferase (EC 2.3.1.35). Genes: argJ (GL284_01900, A0A6L6IT35)
  L-glutamate + acetyl-CoA = N-acetyl-L-glutamate + CoA + H(+) [RHEA:24292]
  N(2)-acetyl-L-ornithine + L-glutamate = N-acetyl-L-glutamate + L-ornithine [RHEA:15349]
Step 2 of 4: acetylglutamate kinase (EC 2.7.2.8). Genes: argB (GL284_12350, A0A6L6IX23)
  N-acetyl-L-glutamate + ATP = N-acetyl-L-glutamyl 5-phosphate + ADP [RHEA:14629]
Step 3 of 4: N-acetyl-gamma-glutamyl-phosphate reductase (EC 1.2.1.38). Genes: argC (GL284_16595, A0A6L6J1Y5)
  N-acetyl-L-glutamate 5-semialdehyde + phosphate + NADP(+) = N-acetyl-L-glutamyl 5-phosphate + NADPH + H(+) [RHEA:21588]
Step 4 of 4: acetylornithine transaminase (EC 2.6.1.11). Genes: argD (GL284_03345, A0A6L6IVI1)
  N(2)-acetyl-L-ornithine + 2-oxoglutarate = N-acetyl-L-glutamate 5-semialdehyde + L-glutamate [RHEA:18049]

Sub-pathway: carbamoyl phosphate from bicarbonate
Step 1 of 1: carbamoyl-phosphate synthase (glutamine-hydrolyzing) (EC 6.3.5.5). Genes: carA (GL284_09125, A0A6L6J0V8)
  hydrogencarbonate + L-glutamine + 2 ATP + H2O = carbamoyl phosphate + L-glutamate + 2 ADP + phosphate + 2 H(+) [RHEA:18633]
  L-glutamine + H2O = L-glutamate + NH4(+) [RHEA:15889]
Step 1 of 1: carbamoyl-phosphate synthase (glutamine-hydrolyzing) (EC 6.3.5.5); carbamoyl-phosphate synthase (ammonia) (EC 6.3.4.16). Genes: carB (GL284_13825, A0A6L6IZJ5)
  hydrogencarbonate + L-glutamine + 2 ATP + H2O = carbamoyl phosphate + L-glutamate + 2 ADP + phosphate + 2 H(+) [RHEA:18633]
  hydrogencarbonate + NH4(+) + 2 ATP = carbamoyl phosphate + 2 ADP + phosphate + 2 H(+) [RHEA:18029]

Sub-pathway: L-arginine from L-ornithine and carbamoyl phosphate
Step 2 of 3: argininosuccinate synthase (EC 6.3.4.5). Genes: argG (GL284_00285, A0A6L6ISX1)
  L-citrulline + L-aspartate + ATP = 2-(N(omega)-L-arginino)succinate + AMP + diphosphate + H(+) [RHEA:10932]
Step 3 of 3: argininosuccinate lyase (EC 4.3.2.1). Genes: argH (GL284_03440, A0A6L6IUN4)
  2-(N(omega)-L-arginino)succinate = fumarate + L-arginine [RHEA:24020]

Pathway: L-arginine biosynthesis (amino-acid biosynthesis) in Paracoccus shanxieyensis.
